# Porphyrin metabolism - Billgrantia sulfidoxydans
KEGG pathway hsx00860
Organism: Billgrantia sulfidoxydans (Prokaryotes > Bacteria > other Gammaproteobacteria > Billgrantia)
Projected from a reference pathway through KEGG orthologs, so not all of it need apply to this organism.
Class: Metabolism > Metabolism of cofactors and vitamins

Porphyrins are a group of chemical compounds with the backbone ring structure consisting of four linked pyrrole units. Metal complexes of porphyrins, as well as those of corrinoids with the one-carbon shorter ring structure, play important biological roles. They include iron-containing heme, magnesium-containing chlorophyll, nickel-containing coenzyme F430 and cobalt-containing cobamide (such as vitamin B12 coenzyme) as shown in this map.

Heme biosynthesis, plants and bacteria, glutamate => heme (module M00121, complete in this genome):
1. L-Glutamate => L-Glutamyl-tRNA(Glu). tRNA(Glu) + L-Glutamate + ATP <=> L-Glutamyl-tRNA(Glu) + Diphosphate + AMP (R05578, EC 6.1.1.17). Catalysed by glutamyl-tRNA synthetase: HNO51_06475.
2. L-Glutamyl-tRNA(Glu) => (S)-4-Amino-5-oxopentanoate. L-Glutamyl-tRNA(Glu) + NADPH + H+ <=> (S)-4-Amino-5-oxopentanoate + tRNA(Glu) + NADP+ (R04109, EC 1.2.1.70). Catalysed by glutamyl-tRNA reductase: HNO51_13515.
3. (S)-4-Amino-5-oxopentanoate => 5-Aminolevulinate. 5-Aminolevulinate <=> (S)-4-Amino-5-oxopentanoate (R02272, EC 5.4.3.8). Catalysed by glutamate-1-semialdehyde 2,1-aminomutase: hemL (HNO51_20790).
4. 5-Aminolevulinate => Porphobilinogen. 2 5-Aminolevulinate <=> Porphobilinogen + 2 H2O (R00036, EC 4.2.1.24). Catalysed by porphobilinogen synthase: hemB (HNO51_02630).
5. Porphobilinogen => Hydroxymethylbilane. 4 Porphobilinogen + H2O <=> Hydroxymethylbilane + 4 Ammonia (R00084, EC 2.5.1.61). Catalysed by hydroxymethylbilane synthase: hemC (HNO51_19930).
6. Hydroxymethylbilane => Uroporphyrinogen III. Hydroxymethylbilane <=> Uroporphyrinogen III + H2O (R03165, EC 4.2.1.75). Catalysed by uroporphyrinogen-III synthase: HNO51_19925.
7. Uroporphyrinogen III => Coproporphyrinogen III. Uroporphyrinogen III <=> Coproporphyrinogen III + 4 CO2 (R03197, EC 4.1.1.37). Catalysed by uroporphyrinogen decarboxylase: hemE (HNO51_00575).
8. Coproporphyrinogen III => Protoporphyrinogen IX. Coproporphyrinogen III + Oxygen <=> Protoporphyrinogen IX + 2 CO2 + 2 H2O (R03220, EC 1.3.3.3). Catalysed by coproporphyrinogen III oxidase: hemF (HNO51_17710). Alternatively: Coproporphyrinogen III + 2 S-Adenosyl-L-methionine <=> Protoporphyrinogen IX + 2 CO2 + 2 L-Methionine + 2 5'-Deoxyadenosine (R06895, EC 1.3.98.3). Catalysed by oxygen-independent coproporphyrinogen III oxidase: hemN (HNO51_00695), hemN (HNO51_04400).
9. Protoporphyrinogen IX => Protoporphyrin. Protoporphyrinogen IX + 3 Acceptor <=> Protoporphyrin + 3 Reduced acceptor (R12605, EC 1.3.99.-). Catalysed by protoporphyrinogen IX oxidase: HNO51_04590, hemJ (HNO51_20780).
10. Protoporphyrin => Heme. Protoporphyrin + Fe2+ <=> Heme + 2 H+ (R00310, EC 4.98.1.1). Catalysed by protoporphyrin/coproporphyrin ferrochelatase: HNO51_04690.

Siroheme biosynthesis, glutamyl-tRNA => siroheme (module M00846, complete in this genome):
1. L-Glutamyl-tRNA(Glu) => (S)-4-Amino-5-oxopentanoate. Reaction R04109 (HNO51_13515), as in step 2 of module M00121.
2. (S)-4-Amino-5-oxopentanoate => 5-Aminolevulinate. Reaction R02272 (hemL), as in step 3 of module M00121.
3. 5-Aminolevulinate => Porphobilinogen. Reaction R00036 (hemB), as in step 4 of module M00121.
4. Porphobilinogen => Hydroxymethylbilane. Reaction R00084 (hemC), as in step 5 of module M00121.
5. Hydroxymethylbilane => Uroporphyrinogen III. Reaction R03165 (HNO51_19925), as in step 6 of module M00121.
6. Uroporphyrinogen III => Precorrin 2. 2 S-Adenosyl-L-methionine + Uroporphyrinogen III <=> 2 S-Adenosyl-L-homocysteine + Precorrin 2 (R03194, EC 2.1.1.107). Catalysed by uroporphyrin-III C-methyltransferase / precorrin-2 dehydrogenase / sirohydrochlorin ferrochelatase: cobA (HNO51_01100); uroporphyrin-III C-methyltransferase: cobA (HNO51_05580); uroporphyrin-III C-methyltransferase: HNO51_19920.
7. Precorrin 2 => Sirohydrochlorin. Precorrin 2 + NAD+ <=> Sirohydrochlorin + NADH + H+ (R03947, EC 1.3.1.76). Catalysed by uroporphyrin-III C-methyltransferase / precorrin-2 dehydrogenase / sirohydrochlorin ferrochelatase: cobA.
8. Sirohydrochlorin => Siroheme. Siroheme + 2 H+ <=> Fe2+ + Sirohydrochlorin (R02864, EC 4.99.1.4). Catalysed by uroporphyrin-III C-methyltransferase / precorrin-2 dehydrogenase / sirohydrochlorin ferrochelatase: cobA.

Further reactions:
* Coproporphyrin III => Fe-coproporphyrin III. Fe-coproporphyrin III + 2 H+ <=> Coproporphyrin III + Fe2+ (R11329, EC 4.99.1.9). Catalysed by protoporphyrin/coproporphyrin ferrochelatase: HNO51_04690.
* Siroheme => 12,18-Didecarboxysiroheme. Siroheme <=> 12,18-Didecarboxysiroheme + 2 CO2 (R12000, EC 4.1.1.111). Catalysed by siroheme decarboxylase: HNO51_01075, HNO51_01080, HNO51_01085, HNO51_01090.
* Uroporphyrinogen I => Coproporphyrinogen I. Uroporphyrinogen I <=> Coproporphyrinogen I + 4 CO2 (R04972, EC 4.1.1.37). Catalysed by uroporphyrinogen decarboxylase: hemE.

Other genes on the map:
* HNO51_01105: cytochrome

Modules complete in this genome:
* Heme biosynthesis, plants and bacteria, glutamate => heme (M00121)
* Cobalamin biosynthesis, cobyrinate a,c-diamide => cobalamin (M00122)
* Siroheme biosynthesis, glutamyl-tRNA => siroheme (M00846)
